One subsystem of EMBL GEMs Syntrophomonas wolfei subsp wolfei str Goettingen G311, a genome-scale metabolic model of Syntrophomonas wolfei subsp wolfei str Goettingen G311: 90 reactions and 32 genes.
The model file names no subsystems; reactions are grouped by the subsystem or pathway that their identifiers have in BiGG, VMH, KEGG or MetaCyc, so a group may be only a fragment of its pathway.

1. 3-oxoacyl-[acyl-carrier-protein] reductase (n-C4:0), EC 1.1.1.100
   Acetoacetyl-ACP + H+ + NADPH ⇌ (3R)-3-Hydroxyacyl-[acyl-carrier protein] + NADP+  (cytosol)
   Genes: WP_011641243.1 or WP_011641300.1

2. 3-hydroxyacyl-[acyl-carrier-protein] dehydratase (n-C4:0), EC 4.2.1.58
   (3R)-3-Hydroxyacyl-[acyl-carrier protein] → But-2-enoyl-[acyl-carrier protein] + H2O  (cytosol)
   Genes: WP_041427984.1

3. Enoyl-[acyl-carrier-protein] reductase (NADH) (n-C4:0), EC 2.3.1.-
   But-2-enoyl-[acyl-carrier protein] + H+ + NADH → Butyryl-ACP (n-C4:0ACP) + NAD+  (cytosol)
   Genes: WP_011641245.1

4. 3-oxoacyl-[acyl-carrier-protein] synthase (n-C6:0), EC 2.3.1.86
   Butyryl-ACP (n-C4:0ACP) + H+ + Malonyl-[acyl-carrier protein] → 3-Oxohexanoyl-[acyl-carrier protein] + Acyl carrier protein + CO2  (cytosol)
   Genes: WP_011641241.1 or WP_011641246.1

5. 3-oxoacyl-[acyl-carrier-protein] reductase (n-C6:0), EC 2.3.1.86
   3-Oxohexanoyl-[acyl-carrier protein] + H+ + NADPH ⇌ (R)-3-Hydroxyhexanoyl-[acyl-carrier protein] + NADP+  (cytosol)
   Genes: WP_011641243.1 or WP_011641300.1

6. 3-hydroxyacyl-[acyl-carrier-protein] dehydratase (n-C6:0), EC 4.2.1.59
   (R)-3-Hydroxyhexanoyl-[acyl-carrier protein] → H2O + Trans-Hex-2-enoyl-[acyl-carrier protein]  (cytosol)
   Genes: WP_041427984.1

7. Enoyl-[acyl-carrier-protein] reductase (NADH) (n-C6:0), EC 2.3.1.-
   H+ + NADH + Trans-Hex-2-enoyl-[acyl-carrier protein] → Hexanoyl-ACP (n-C6:0ACP) + NAD+  (cytosol)
   Genes: WP_011641245.1

8. 3-oxoacyl-[acyl-carrier-protein] synthase (n-C8:0), EC 2.3.1.86
   H+ + Hexanoyl-ACP (n-C6:0ACP) + Malonyl-[acyl-carrier protein] → 3-Oxooctanoyl-[acyl-carrier protein] + Acyl carrier protein + CO2  (cytosol)
   Genes: WP_011641241.1 or WP_011641246.1

9. 3-oxoacyl-[acyl-carrier-protein] reductase (n-C8:0), EC 2.3.1.86
   3-Oxooctanoyl-[acyl-carrier protein] + H+ + NADPH ⇌ (R)-3-Hydroxyoctanoyl-[acyl-carrier protein] + NADP+  (cytosol)
   Genes: WP_011641243.1 or WP_011641300.1

10. 3-hydroxyacyl-[acyl-carrier-protein] dehydratase (n-C8:0), EC 4.2.1.59
   (R)-3-Hydroxyoctanoyl-[acyl-carrier protein] → H2O + Trans-Oct-2-enoyl-[acyl-carrier protein]  (cytosol)
   Genes: WP_041427984.1

11. Enoyl-[acyl-carrier-protein] reductase (NADH) (n-C8:0), EC 2.3.1.-
   H+ + NADH + Trans-Oct-2-enoyl-[acyl-carrier protein] → NAD+ + Octanoyl-ACP (n-C8:0ACP)  (cytosol)
   Genes: WP_011641245.1

12. 3-oxoacyl-[acyl-carrier-protein] synthase (n-C10:0), EC 2.3.1.86
   H+ + Malonyl-[acyl-carrier protein] + Octanoyl-ACP (n-C8:0ACP) → 3-Oxodecanoyl-[acyl-carrier protein] + Acyl carrier protein + CO2  (cytosol)
   Genes: WP_011641241.1 or WP_011641246.1

13. 3-oxoacyl-[acyl-carrier-protein] reductase (n-C10:0), EC 2.3.1.86
   3-Oxodecanoyl-[acyl-carrier protein] + H+ + NADPH ⇌ (R)-3-Hydroxydecanoyl-[acyl-carrier protein] + NADP+  (cytosol)
   Genes: WP_011641243.1 or WP_011641300.1

14. 3-hydroxyacyl-[acyl-carrier-protein] dehydratase (n-C10:0), EC 4.2.1.59
   (R)-3-Hydroxydecanoyl-[acyl-carrier protein] → H2O + Trans-Dec-2-enoyl-[acyl-carrier protein]  (cytosol)
   Genes: WP_041427984.1

15. Enoyl-[acyl-carrier-protein] reductase (NADH) (n-C10:0), EC 2.3.1.-
   H+ + NADH + Trans-Dec-2-enoyl-[acyl-carrier protein] → Decanoyl-ACP (n-C10:0ACP) + NAD+  (cytosol)
   Genes: WP_011641245.1

16. 3-oxoacyl-[acyl-carrier-protein] synthase (n-C12:0), EC 2.3.1.86
   Decanoyl-ACP (n-C10:0ACP) + H+ + Malonyl-[acyl-carrier protein] → 3-Oxododecanoyl-[acyl-carrier protein] + Acyl carrier protein + CO2  (cytosol)
   Genes: WP_011641241.1 or WP_011641246.1

17. 3-oxoacyl-[acyl-carrier-protein] reductase (n-C12:0), EC 2.3.1.86
   3-Oxododecanoyl-[acyl-carrier protein] + H+ + NADPH ⇌ (R)-3-Hydroxydodecanoyl-[acyl-carrier protein] + NADP+  (cytosol)
   Genes: WP_011641243.1 or WP_011641300.1

18. 3-hydroxyacyl-[acyl-carrier-protein] dehydratase (n-C12:0), EC 4.2.1.59
   (R)-3-Hydroxydodecanoyl-[acyl-carrier protein] → H2O + Trans-Dodec-2-enoyl-[acyl-carrier protein]  (cytosol)
   Genes: WP_041427984.1

19. Enoyl-[acyl-carrier-protein] reductase (NADH) (n-C12:0), EC 2.3.1.-
   H+ + NADH + Trans-Dodec-2-enoyl-[acyl-carrier protein] → Dodecanoyl-ACP (n-C12:0ACP) + NAD+  (cytosol)
   Genes: WP_011641245.1

20. 3-oxoacyl-[acyl-carrier-protein] synthase (n-C14:0), EC 2.3.1.86
   Dodecanoyl-ACP (n-C12:0ACP) + H+ + Malonyl-[acyl-carrier protein] → 3-Oxotetradecanoyl-[acyl-carrier protein] + Acyl carrier protein + CO2  (cytosol)
   Genes: WP_011641241.1 or WP_011641246.1

21. 3-oxoacyl-[acyl-carrier-protein] reductase (n-C14:0), EC 2.3.1.86
   3-Oxotetradecanoyl-[acyl-carrier protein] + H+ + NADPH ⇌ (R)-3-Hydroxytetradecanoyl-[acyl-carrier protein] + NADP+  (cytosol)
   Genes: WP_011641243.1 or WP_011641300.1

22. 3-hydroxyacyl-[acyl-carrier-protein] dehydratase (n-C14:0), EC 4.2.1.59
   (R)-3-Hydroxytetradecanoyl-[acyl-carrier protein] → H2O + Trans-Tetradec-2-enoyl-[acyl-carrier protein]  (cytosol)
   Genes: WP_041427984.1

23. Enoyl-[acyl-carrier-protein] reductase (NADH) (n-C14:0), EC 2.3.1.-
   H+ + NADH + Trans-Tetradec-2-enoyl-[acyl-carrier protein] → Myristoyl-ACP (n-C14:0ACP) + NAD+  (cytosol)
   Genes: WP_011641245.1

24. 3-oxoacyl-[acyl-carrier-protein] synthase (n-C16:0), EC 2.3.1.86
   H+ + Malonyl-[acyl-carrier protein] + Myristoyl-ACP (n-C14:0ACP) → 3-Oxohexadecanoyl-[acyl-carrier protein] + Acyl carrier protein + CO2  (cytosol)
   Genes: WP_011641241.1 or WP_011641246.1

25. 3-oxoacyl-[acyl-carrier-protein] reductase (n-C16:0), EC 2.3.1.86
   3-Oxohexadecanoyl-[acyl-carrier protein] + H+ + NADPH ⇌ R-3-hydroxypalmitoyl-[acyl-carrier protein] + NADP+  (cytosol)
   Genes: WP_011641243.1 or WP_011641300.1

26. 3-hydroxyacyl-[acyl-carrier-protein] dehydratase (n-C16:0), EC 4.2.1.59
   R-3-hydroxypalmitoyl-[acyl-carrier protein] → H2O + Trans-Hexadec-2-enoyl-[acyl-carrier protein]  (cytosol)
   Genes: WP_041427984.1

27. Enoyl-[acyl-carrier-protein] reductase (NADH) (n-C16:0), EC 1.3.1.9
   H+ + NADH + Trans-Hexadec-2-enoyl-[acyl-carrier protein] → NAD+ + Palmitoyl-ACP (n-C16:0ACP)  (cytosol)
   Genes: WP_011641245.1

28. 3-oxoacyl-[acyl-carrier-protein] synthase (n-C18:0), EC 2.3.1.41
   H+ + Malonyl-[acyl-carrier protein] + Palmitoyl-ACP (n-C16:0ACP) → 3-Oxooctadecanoyl-[acyl-carrier protein] + Acyl carrier protein + CO2  (cytosol)
   Genes: WP_011641241.1 or WP_011641246.1

29. 3-oxoacyl-[acyl-carrier-protein] reductase (n-C18:0), EC 1.1.1.100
   3-Oxooctadecanoyl-[acyl-carrier protein] + H+ + NADPH ⇌ (R)-3-Hydroxyoctadecanoyl-[acyl-carrier protein] + NADP+  (cytosol)
   Genes: WP_011641243.1 or WP_011641300.1

30. 3-hydroxyacyl-[acyl-carrier-protein] dehydratase (n-C18:0), EC 4.2.1.61
   (R)-3-Hydroxyoctadecanoyl-[acyl-carrier protein] → H2O + Trans-octadec-2-enoyl-[acyl-carrier protein]  (cytosol)
   Genes: WP_041427984.1

31. Enoyl-[acyl-carrier-protein] reductase (NADH) (n-C18:0), EC 1.3.1.9
   H+ + NADH + Trans-octadec-2-enoyl-[acyl-carrier protein] → NAD+ + Octadecanoyl-ACP (n-C18:0ACP)  (cytosol)
   Genes: WP_011641245.1

32. Trans-2-decenoyl-ACP isomerase
   Trans-Dec-2-enoyl-[acyl-carrier protein] ⇌ Cis-dec-3-enoyl-[acyl-carrier protein] (n-C10:1)  (cytosol)

33. 3-oxoacyl-[acyl-carrier-protein] synthase (n-C12:1), EC 2.3.1.41
   Cis-dec-3-enoyl-[acyl-carrier protein] (n-C10:1) + H+ + Malonyl-[acyl-carrier protein] → 3-oxo-cis-dodec-5-enoyl-[acyl-carrier protein] + Acyl carrier protein + CO2  (cytosol)
   Genes: WP_011641241.1 or WP_011641246.1

34. 3-oxoacyl-[acyl-carrier-protein] reductase (n-C12:1), EC 1.1.1.100
   3-oxo-cis-dodec-5-enoyl-[acyl-carrier protein] + H+ + NADPH → (R)-3-hydroxy-cis-dodec-5-enoyl-[acyl-carrier protein] + NADP+  (cytosol)
   Genes: WP_011641243.1 or WP_011641300.1

35. 3-hydroxyacyl-[acyl-carrier-protein] dehydratase (n-C12:1), EC 4.2.1.61
   (R)-3-hydroxy-cis-dodec-5-enoyl-[acyl-carrier protein] → H2O + Trans-3-cis-5-dodecenoyl-[acyl-carrier protein]  (cytosol)
   Genes: WP_041427984.1

36. Enoyl-[acyl-carrier-protein] reductase (NADH) (n-C12:1), EC 1.3.1.9
   H+ + NADH + Trans-3-cis-5-dodecenoyl-[acyl-carrier protein] → Cis-dodec-5-enoyl-[acyl-carrier protein] (n-C12:1) + NAD+  (cytosol)
   Genes: WP_011641245.1

37. 3-oxoacyl-[acyl-carrier-protein] synthase (n-C14:1), EC 2.3.1.41
   Cis-dodec-5-enoyl-[acyl-carrier protein] (n-C12:1) + H+ + Malonyl-[acyl-carrier protein] → 3-oxo-cis-myristol-7-eoyl-[acyl-carrier protein] + Acyl carrier protein + CO2  (cytosol)
   Genes: WP_011641241.1 or WP_011641246.1

38. 3-oxoacyl-[acyl-carrier-protein] reductase (n-C14:1), EC 1.1.1.100
   3-oxo-cis-myristol-7-eoyl-[acyl-carrier protein] + H+ + NADPH → (R)-3-hydroxy-cis-myristol-7-eoyl-[acyl-carrier protein] + NADP+  (cytosol)
   Genes: WP_011641243.1 or WP_011641300.1

39. 3-hydroxyacyl-[acyl-carrier-protein] dehydratase (n-C14:1), EC 4.2.1.61
   (R)-3-hydroxy-cis-myristol-7-eoyl-[acyl-carrier protein] → H2O + Trans-3-cis-7-myristoleoyl-[acyl-carrier protein]  (cytosol)
   Genes: WP_041427984.1

40. Enoyl-[acyl-carrier-protein] reductase (NADH) (n-C14:1), EC 1.3.1.9
   H+ + NADH + Trans-3-cis-7-myristoleoyl-[acyl-carrier protein] → NAD+ + Cis-tetradec-7-enoyl-[acyl-carrier protein] (n-C14:1)  (cytosol)
   Genes: WP_011641245.1

41. 3-oxoacyl-[acyl-carrier-protein] synthase (n-C16:1), EC 2.3.1.41
   H+ + Malonyl-[acyl-carrier protein] + Cis-tetradec-7-enoyl-[acyl-carrier protein] (n-C14:1) → 3-oxo-cis-palm-9-eoyl-[acyl-carrier protein] + Acyl carrier protein + CO2  (cytosol)
   Genes: WP_011641241.1 or WP_011641246.1

42. 3-oxoacyl-[acyl-carrier-protein] reductase (n-C16:1), EC 1.1.1.100
   3-oxo-cis-palm-9-eoyl-[acyl-carrier protein] + H+ + NADPH → (R)-3-hydroxy-cis-palm-9-eoyl-[acyl-carrier protein] + NADP+  (cytosol)
   Genes: WP_011641243.1 or WP_011641300.1

43. 3-hydroxyacyl-[acyl-carrier-protein] dehydratase (n-C16:1), EC 4.2.1.61
   (R)-3-hydroxy-cis-palm-9-eoyl-[acyl-carrier protein] → H2O + Trans-3-cis-9-palmitoleoyl-[acyl-carrier protein]  (cytosol)
   Genes: WP_041427984.1

44. Enoyl-[acyl-carrier-protein] reductase (NADH) (n-C16:1), EC 1.3.1.9
   H+ + NADH + Trans-3-cis-9-palmitoleoyl-[acyl-carrier protein] → Cis-hexadec-9-enoyl-[acyl-carrier protein] (n-C16:1) + NAD+  (cytosol)
   Genes: WP_011641245.1

45. 3-oxoacyl-[acyl-carrier-protein] synthase (n-C18:1), EC 2.3.1.179
   H+ + Cis-hexadec-9-enoyl-[acyl-carrier protein] (n-C16:1) + Malonyl-[acyl-carrier protein] → 3-oxo-cis-vacc-11-enoyl-[acyl-carrier protein] + Acyl carrier protein + CO2  (cytosol)
   Genes: WP_011641241.1 or WP_011641246.1

46. 3-oxoacyl-[acyl-carrier-protein] reductase (n-C18:1), EC 1.1.1.100
   3-oxo-cis-vacc-11-enoyl-[acyl-carrier protein] + H+ + NADPH → (R)-3-hydroxy-cis-vacc-11-enoyl-[acyl-carrier protein] + NADP+  (cytosol)
   Genes: WP_011641243.1 or WP_011641300.1

47. 3-hydroxyacyl-[acyl-carrier-protein] dehydratase (n-C18:1), EC 4.2.1.61
   (R)-3-hydroxy-cis-vacc-11-enoyl-[acyl-carrier protein] → H2O + Trans-3-cis-11-vacceoyl-[acyl-carrier protein]  (cytosol)
   Genes: WP_041427984.1

48. Enoyl-[acyl-carrier-protein] reductase (NADH) (n-C18:1), EC 1.3.1.9
   H+ + NADH + Trans-3-cis-11-vacceoyl-[acyl-carrier protein] → NAD+ + Cis-octadec-11-enoyl-[acyl-carrier protein] (n-C18:1)  (cytosol)
   Genes: WP_011641245.1

49. D-alanine-D-alanine ligase (reversible), EC 6.3.2.4
   2 D-Alanine + ATP ⇌ ADP + D-Alanyl-D-alanine + H+ + Phosphate  (cytosol)
   Genes: WP_011640569.1

50. UDP-N-acetylmuramoyl-L-alanyl-D-glutamyl-meso-2,6-diaminopimeloyl-D-alanyl-D-alanine synthetase, EC 6.3.2.10
   D-Alanyl-D-alanine + ATP + UDP-N-acetylmuramoyl-L-alanyl-D-gamma-glutamyl-meso-2,6-diaminopimelate → ADP + H+ + Phosphate + UDP-N-acetylmuramoyl-L-alanyl-D-glutamyl-meso-2,6-diaminopimeloyl-D-alanyl-D-alanine  (cytosol)
   Genes: WP_011640247.1

51. Phospho-N-acetylmuramoyl-pentapeptide-transferase (meso-2,6-diaminopimelate), EC 2.7.8.13
   Undecaprenyl phosphate + UDP-N-acetylmuramoyl-L-alanyl-D-glutamyl-meso-2,6-diaminopimeloyl-D-alanyl-D-alanine → Undecaprenyl-diphospho-N-acetylmuramoyl-L-alanyl-D-glutamyl-meso-2,6-diaminopimeloyl-D-alanyl-D-alanine + UMP  (cytosol)
   Genes: WP_011640248.1

52. UDP-N-acetylglucosamine-N-acetylmuramyl-(pentapeptide)pyrophosphoryl-undecaprenol N-acetylglucosamine transferase, EC 2.4.1.227
   UDP-N-acetyl-D-glucosamine + Undecaprenyl-diphospho-N-acetylmuramoyl-L-alanyl-D-glutamyl-meso-2,6-diaminopimeloyl-D-alanyl-D-alanine → H+ + Undecaprenyl-diphospho-N-acetylmuramoyl-(N-acetylglucosamine)-L-ala-D-glu-meso-2,6-diaminopimeloyl-D-ala-D-ala + UDP  (cytosol)
   Genes: WP_011640251.1

53. PBP substrate translocator
   Undecaprenyl-diphospho-N-acetylmuramoyl-(N-acetylglucosamine)-L-ala-D-glu-meso-2,6-diaminopimeloyl-D-ala-D-ala [cytosol] ⇌ Undecaprenyl-diphospho-N-acetylmuramoyl-(N-acetylglucosamine)-L-ala-D-glu-meso-2,6-diaminopimeloyl-D-ala-D-ala [extracellular space]
   Genes: WP_011640255.1

54. Murein polymerizing transglycosylase 2 (three linked units)
   Two linked disacharide pentapeptide murein units (uncrosslinked, middle of chain) + Undecaprenyl-diphospho-N-acetylmuramoyl-(N-acetylglucosamine)-L-ala-D-glu-meso-2,6-diaminopimeloyl-D-ala-D-ala → H+ + Three linked disacharide pentapeptide murein units (uncrosslinked, middle of chain) + Undecaprenyl diphosphate  (extracellular space)
   Genes: WP_011640523.1

55. Murein crosslinking transpeptidase 1A:(A2pm->D-ala) (periplasm)
   Three linked disacharide pentapeptide murein units (uncrosslinked, middle of chain) → 2 D-Alanine + Three disacharide linked murein units (pentapeptide crosslinked tetrapeptide (A2pm->D-ala) tetrapeptide corsslinked tetrapeptide (A2pm->D-ala)) (middle of chain)  (extracellular space)
   Genes: WP_011640523.1

56. Murein D,D-carboxypeptidase (murein5px4px4p) (periplasm), EC 3.4.16.4
   H2O + Three disacharide linked murein units (pentapeptide crosslinked tetrapeptide (A2pm->D-ala) tetrapeptide corsslinked tetrapeptide (A2pm->D-ala)) (middle of chain) → D-Alanine + Three disacharide linked murein units (tetrapeptide crosslinked tetrapeptide (A2pm->D-ala) & tetrapeptide corsslinked tetrapeptide (A2pm->D-ala)) (middle of chain)  (extracellular space)
   Genes: WP_011640046.1

57. Undecaprenyl-diphosphatase (periplasm)
   H2O + Undecaprenyl diphosphate → H+ + Phosphate + Undecaprenyl phosphate  (extracellular space)
   Genes: WP_011640677.1

58. Murein polymerizing transglycosylase
   2 Undecaprenyl-diphospho-N-acetylmuramoyl-(N-acetylglucosamine)-L-ala-D-glu-meso-2,6-diaminopimeloyl-D-ala-D-ala → 2 H+ + Two linked disacharide pentapeptide murein units (uncrosslinked, middle of chain) + 2 Undecaprenyl diphosphate  (extracellular space)
   Genes: WP_011640523.1

59. Murein crosslinking transpeptidase 1A:(A2pm->D-ala) (periplasm)
   Two linked disacharide pentapeptide murein units (uncrosslinked, middle of chain) → D-Alanine + Two disacharide linked murein units, pentapeptide crosslinked tetrapeptide (A2pm->D-ala) (middle of chain)  (extracellular space)
   Genes: WP_011640523.1

60. Murein D,D-carboxypeptidase (murein5px4p) (periplasm), EC 3.4.16.4
   H2O + Two disacharide linked murein units, pentapeptide crosslinked tetrapeptide (A2pm->D-ala) (middle of chain) → D-Alanine + Two disacharide linked murein units, tetrapeptide corsslinked tetrapeptide (A2pm->D-ala) (middle of chain)  (extracellular space)
   Genes: WP_011640046.1

61. Murein crosslinking transpeptidase 1B:(A2pm->A2pm) (periplasm)
   Two linked disacharide pentapeptide murein units (uncrosslinked, middle of chain) → D-Alanyl-D-alanine + Two disacharide linked murein units, pentapeptide corsslinked tripeptide (A2pm->A2pm) (middle of chain)  (extracellular space)
   Genes: WP_011640523.1

62. Murein D,D-carboxypeptidase (murein5p5p) (periplasm), EC 3.4.16.4
   H2O + Two linked disacharide pentapeptide murein units (uncrosslinked, middle of chain) → D-Alanine + Two linked disacharide pentapeptide and tetrapeptide murein units (uncrosslinked, middle of chain)  (extracellular space)
   Genes: WP_011640046.1

63. Murein D,D-carboxypeptidase (murein5p4p) (periplasm), EC 3.4.16.4
   H2O + Two linked disacharide pentapeptide and tetrapeptide murein units (uncrosslinked, middle of chain) → D-Alanine + Two linked disacharide tetrapeptide murein units (uncrosslinked, middle of chain)  (extracellular space)
   Genes: WP_011640046.1

64. Fatty-acid-CoA ligase (decanoate transport via vectoral Co-A coupling)
   ATP [cytosol] + CoA [cytosol] + Decanoate (n-C10:0) [periplasm] + H+ [periplasm] → AMP [cytosol] + Decanoyl-CoA (n-C10:0CoA) [cytosol] + H+ [cytosol] + Diphosphate [cytosol]
   Genes: WP_011640592.1

65. Fatty-acid-CoA ligase (dodecanoate transport via vectoral Co-A coupling)
   ATP [cytosol] + CoA [cytosol] + Dodecanoate (n-C12:0) [periplasm] + H+ [periplasm] → AMP [cytosol] + Dodecanoyl-CoA (n-C12:0CoA) [cytosol] + H+ [cytosol] + Diphosphate [cytosol]
   Genes: WP_011640592.1

66. Fatty-acid-CoA ligase (tetradecanoate transport via vectoral Co-A coupling)
   ATP [cytosol] + CoA [cytosol] + H+ [periplasm] + Tetradecanoate (n-C14:0) [periplasm] → AMP [cytosol] + H+ [cytosol] + Diphosphate [cytosol] + Tetradecanoyl-CoA (n-C14:0CoA) [cytosol]
   Genes: WP_011640592.1

67. Fatty-acid-CoA ligase (tetradecenoate transport via vectoral Co-A coupling)
   ATP [cytosol] + CoA [cytosol] + H+ [periplasm] + Tetradecenoate (n-C14:1) [periplasm] → AMP [cytosol] + H+ [cytosol] + Diphosphate [cytosol] + Tetradecenoyl-CoA (n-C14:1CoA) [cytosol]
   Genes: WP_011640592.1

68. Fatty-acid-CoA thioesterase (tetradecenoate)
   H2O + Tetradecenoyl-CoA (n-C14:1CoA) → CoA + H+ + Tetradecenoate (n-C14:1)  (cytosol)

69. Fatty-acid-CoA ligase (hexadecanoate transport via vectoral Co-A coupling)
   ATP [cytosol] + CoA [cytosol] + H+ [periplasm] + Hexadecanoate (n-C16:0) [periplasm] → AMP [cytosol] + H+ [cytosol] + Palmitoyl-CoA (n-C16:0CoA) [cytosol] + Diphosphate [cytosol]
   Genes: WP_011640592.1

70. Fatty-acid-CoA ligase (hexadecenoate transport via vectoral Co-A coupling)
   ATP [cytosol] + CoA [cytosol] + H+ [periplasm] + Hexadecenoate (n-C16:1) [periplasm] → AMP [cytosol] + H+ [cytosol] + Hexadecenoyl-CoA (n-C16:1CoA) [cytosol] + Diphosphate [cytosol]
   Genes: WP_011640592.1

71. Fatty-acid-CoA ligase (octadecanoate transport via vectoral Co-A coupling)
   ATP [cytosol] + CoA [cytosol] + H+ [periplasm] + Octadecanoate (n-C18:0) [periplasm] → AMP [cytosol] + H+ [cytosol] + Diphosphate [cytosol] + Stearoyl-CoA (n-C18:0CoA) [cytosol]
   Genes: WP_011640592.1

72. Fatty-acid-CoA ligase (octadecenoate transport via vectoral Co-A coupling)
   ATP [cytosol] + CoA [cytosol] + H+ [periplasm] + Octadecenoate (n-C18:1) [periplasm] → AMP [cytosol] + H+ [cytosol] + Octadecenoyl-CoA (n-C18:1CoA) [cytosol] + Diphosphate [cytosol]
   Genes: WP_011640592.1

73. Fatty-acid-CoA ligase (hexanoate transport via vectoral Co-A coupling)
   ATP [cytosol] + CoA [cytosol] + H+ [periplasm] + Hexanoate (n-C6:0) [periplasm] → AMP [cytosol] + H+ [cytosol] + Hexanoyl-CoA (n-C6:0CoA) [cytosol] + Diphosphate [cytosol]
   Genes: WP_011640592.1

74. Fatty-acid-CoA ligase (octanoate transport via vectoral Co-A coupling)
   ATP [cytosol] + CoA [cytosol] + H+ [periplasm] + Octanoate (n-C8:0) [periplasm] → AMP [cytosol] + H+ [cytosol] + Octanoyl-CoA (n-C8:0CoA) [cytosol] + Diphosphate [cytosol]
   Genes: WP_011640592.1

75. Glucosamine-1-phosphate N-acetyltransferase, EC 2.3.1.157
   Acetyl-CoA + D-Glucosamine 1-phosphate → N-Acetyl-D-glucosamine 1-phosphate + CoA + H+  (cytosol)
   Genes: WP_011639536.1

76. UDP-N-acetylglucosamine diphosphorylase, EC 2.7.7.23
   N-Acetyl-D-glucosamine 1-phosphate + H+ + UTP → Diphosphate + UDP-N-acetyl-D-glucosamine  (cytosol)
   Genes: WP_011639536.1

77. UDP-N-acetylglucosamine 1-carboxyvinyltransferase, EC 2.5.1.7
   Phosphoenolpyruvate + UDP-N-acetyl-D-glucosamine → Phosphate + UDP-N-acetyl-3-O-(1-carboxyvinyl)-D-glucosamine  (cytosol)
   Genes: WP_011640253.1 or WP_011641750.1 or WP_011641840.1

78. UDP-N-acetylenolpyruvoylglucosamine reductase, EC 1.3.1.98
   H+ + NADPH + UDP-N-acetyl-3-O-(1-carboxyvinyl)-D-glucosamine → NADP+ + UDP-N-acetylmuramate  (cytosol)
   Genes: WP_011640434.1

79. UDP-N-acetylmuramoyl-L-alanine synthetase, EC 6.3.2.8
   L-Alanine + ATP + UDP-N-acetylmuramate → ADP + H+ + Phosphate + UDP-N-acetylmuramoyl-L-alanine  (cytosol)
   Genes: WP_011640252.1

80. UDP-N-acetylmuramoyl-L-alanyl-D-glutamate synthetase, EC 6.3.2.9
   ATP + D-Glutamate + UDP-N-acetylmuramoyl-L-alanine → ADP + H+ + Phosphate + UDP-N-acetylmuramoyl-L-alanyl-D-glutamate  (cytosol)
   Genes: WP_011640249.1

81. UDP-N-acetylmuramoyl-L-alanyl-D-glutamyl-meso-2,6-diaminopimelate synthetase, EC 6.3.2.13
   Meso-2,6-Diaminoheptanedioate + ATP + UDP-N-acetylmuramoyl-L-alanyl-D-glutamate → ADP + H+ + Phosphate + UDP-N-acetylmuramoyl-L-alanyl-D-gamma-glutamyl-meso-2,6-diaminopimelate  (cytosol)
   Genes: WP_011640246.1 or WP_011640386.1

82. Glutamine-fructose-6-phosphate transaminase, EC 2.6.1.16
   D-Fructose 6-phosphate + L-Glutamine → D-Glucosamine 6-phosphate + L-Glutamate  (cytosol)
   Genes: WP_011639718.1 or WP_011641482.1

83. Phosphoglucosamine mutase, EC 5.4.2.10
   D-Glucosamine 1-phosphate ⇌ D-Glucosamine 6-phosphate  (cytosol)
   Genes: WP_011641483.1

84. Glutamate racemase, EC 5.1.1.3
   D-Glutamate ⇌ L-Glutamate  (cytosol)
   Genes: WP_011639893.1

85. Murein D,D-carboxypeptidase (murein5p3p) (periplasm), EC 3.4.16.4
   H2O + Two linked disacharide pentapeptide and tripeptide murein units (uncrosslinked, middle of chain) → D-Alanine + Two linked disacharide tetrapeptide and tripeptide murein units (uncrosslinked, middle of chain)  (extracellular space)
   Genes: WP_011640046.1

86. DTDP-4-dehydrorhamnose reductase, EC 1.1.1.133
   DTDP-4-dehydro-6-deoxy-L-mannose + H+ + NADPH → DTDP-L-rhamnose + NADP+  (cytosol)
   Genes: WP_011640155.1

87. Undecaprenyl-diphosphatase
   H2O + Undecaprenyl diphosphate → H+ + Phosphate + Undecaprenyl phosphate  (cytosol)
   Genes: WP_011640677.1

88. UDPglucose 6-dehydrogenase, EC 1.1.1.22
   H2O + 2 NAD+ + UDPglucose → 3 H+ + 2 NADH + UDP-D-glucuronate  (cytosol)
   Genes: WP_011640134.1

89. GDP-mannose phyrophosphatase, EC 3.6.1.21
   GDP-D-mannose + H2O → GMP + 2 H+ + D-Mannose 1-phosphate  (cytosol)

90. Mannose-1-phosphate guanylyltransferase (GDP), EC 2.7.7.22
   GDP + H+ + D-Mannose 1-phosphate → GDP-D-mannose + Phosphate  (cytosol)
   Genes: WP_011641304.1 or WP_081424774.1

Genes: WP_041427984.1, WP_011641243.1, WP_011641300.1, WP_011641241.1, WP_011641246.1, WP_011640569.1, WP_011641245.1, WP_011640592.1, WP_011639536.1, WP_011639718.1, WP_011641482.1, WP_011639893.1, WP_011641304.1, WP_081424774.1, WP_011640523.1, WP_011640046.1, WP_011640248.1, WP_011641483.1, WP_011640155.1, WP_011640246.1, WP_011640386.1, WP_011640255.1, WP_011640253.1, WP_011641750.1, WP_011641840.1, WP_011640251.1, WP_011640249.1, WP_011640252.1, WP_011640434.1, WP_011640677.1, WP_011640134.1, WP_011640247.1

Subsystem: Cell Envelope Biosynthesis